Organism: Schrenkiella parvula
Source: MapMan bin assignment (PLAZA 5.0)

Genes assigned to this bin (6):
Sp5g21230 Sp2g13240 Sp6g31240 Sp6g22980 Sp1g28880 Sp6g22660

MapMan bin: RNA biosynthesis > transcriptional regulation > transcription factor (PHD)
Identifier: 15.5.29
Parent bin: RNA biosynthesis > transcriptional regulation
